Organism: Glycine max
Source: MapMan bin assignment (MapMan store resource 533)

Genes assigned to this bin (9):
- LOC100814692 (protein transport protein Sec61 subunit beta)
- glyma.09g114200
- glyma.u019600
- LOC106795243 (protein transport protein Sec61 subunit beta)
- glyma.18g258800
- LOC100818257 (MLO-like protein 6)
- LOC100500335 (protein transport protein Sec61 subunit beta)
- LOC100795094 (protein transport protein Sec61 subunit beta)
- LOC100790740 (protein transport protein Sec61 subunit beta)

MapMan bin: Protein translocation > endoplasmic reticulum > co-translational insertion system > Sec61 subcomplex > subunit beta
Identifier: 23.3.1.3.2
Parent bin: Protein translocation > endoplasmic reticulum > co-translational insertion system > Sec61 subcomplex
